Organism: Solanum lycopersicum
Source: MapMan bin assignment (PLAZA 5.0)

Genes assigned to this bin (7):
Solyc07g005140.4 LOC101246797 Solyc12g099380.3 LOC101252689 LOC101264510 LOC101266334 LOC101267446

MapMan bin: RNA biosynthesis > transcriptional regulation > transcription factor (ARR-B)
Identifier: 15.5.23
Parent bin: RNA biosynthesis > transcriptional regulation
